Lipoprotein biosynthesis (N-acyl transfer) in Geopseudomonas sagittaria

Class: Protein modification. Proteins placed by automatic annotation (unreviewed entries).

Member: apolipoprotein N-acyltransferase (EC 2.3.1.269). Genes: lnt (SAMN05216229_101331, A0A1I5P5A7)
  N-terminal S-1,2-diacyl-sn-glyceryl-L-cysteinyl-[lipoprotein] + a glycerophospholipid = N-acyl-S-1,2-diacyl-sn-glyceryl-L-cysteinyl-[lipoprotein] + a 2-acyl-sn-glycero-3-phospholipid + H(+) [RHEA:48228]
